One subsystem of Gut microbiome atlas model msp_0335, a genome-scale metabolic model of unclassified Alistipes (metagenomic species pangenome msp_0335): 11 reactions.
The model file names no subsystems; reactions are grouped by the subsystem or pathway that their identifiers have in BiGG, VMH, KEGG or MetaCyc, so a group may be only a fragment of its pathway.

reaction | equation | compartment | EC | gene rule | PMID
butyraldehyde:NAD+ oxidoreductase (CoA-acetylating) | NAD + CoA + Butanal -> NADH + H+ + Butyryl-CoA | cytosol | 1.2.1.10, 1.2.1.57 | - | -
Butanoyl-CoA:orthophosphate butanoyltransferase | Phosphate + H+ + Butyryl-CoA <-> CoA + Butanoylphosphate | cytosol | 2.3.1.19 | - | -
ATP:butyrate 1-phosphotransferase | ADP + Butanoylphosphate -> ATP + H+ + Butyrate | cytosol | 2.7.2.7 | - | -
Butanoyl-CoA:acetate CoA-transferase | Acetate + Butyryl-CoA -> Acetyl-CoA + Butyrate | cytosol | 2.8.3.8 | - | -
acetyl-CoA: 4-hydroxybutanoate CoA transferase | Acetyl-CoA + 4-Hydroxybutanoate <-> Acetate + 4-Hydroxybutyryl-CoA | cytosol | 2.8.3.- | - | -
4-hydroxybutyryl-CoA dehydratase | 4-Hydroxybutyryl-CoA <-> H2O + 3-Butenoyl-CoA | cytosol | 4.2.1.120 | - | -
Vinylacetyl-CoA delta3-delta2-isomerase | 3-Butenoyl-CoA <-> Crotonyl-CoA | cytosol | 5.3.3.3 | - | -
4-Hydroxybutanoate:NAD+ oxidoreductase | NADH + H+ + 4-Oxobutanoate -> NAD + 4-Hydroxybutanoate | cytosol | 1.1.1.61 | - | -
(R,R)-Butane-2,3-diol:NAD+ oxidoreductase | NAD + BDOH <-> NADH + H+ + ACTN | cytosol | 1.1.1.4 | - | -
(S,S)-Butane-2,3-diol:NAD+ oxidoreductase | NADH + H+ + ACTN -> NAD + (S,S)-2,3-Butanediol | cytosol | 1.1.1.76 | - | -
3-Butyn-1-al:NAD+ oxidoreductase | H2O + NAD + 3-Butyn-1-al -> NADH + 2 H+ + 3-Butynoate | cytosol | 1.2.1.3 | - | -

Subsystem: Butanoate metabolism